MapMan bin: Lipid metabolism > glycerolipid biosynthesis > phosphatidylglycerol > phosphatidylglycerophosphate phosphatase (PTPMT)
Species: Oryza sativa Kitaake
Database: MapMan bin assignment (PLAZA 5.0)
Identifier: 5.2.7.4
Parent bin: Lipid metabolism > glycerolipid biosynthesis > phosphatidylglycerol

Genes assigned to this bin (4):
- OsKitaake06g037000
- OsKitaake10g192200
- OsKitaake05g232500
- OsKitaake01g318300
